AMP biosynthesis via de novo pathway in Cochlearius cochlearius

Class: Purine metabolism. Proteins placed by automatic annotation (unreviewed entries).

Sub-pathway: AMP from IMP
Step 2 of 2: adenylosuccinate lyase (EC 4.3.2.2). Genes: Adsl (COCCOC_R04954, A0A7K8PIU3)
  N(6)-(1,2-dicarboxyethyl)-AMP = fumarate + AMP [RHEA:16853]
  (2S)-2-[5-amino-1-(5-phospho-beta-D-ribosyl)imidazole-4-carboxamido]succinate = 5-amino-1-(5-phospho-beta-D-ribosyl)imidazole-4-carboxamide + fumarate [RHEA:23920]
